Organism: Mycobacterium parmense. Proteins placed by automatic annotation (unreviewed entries).

Member. Genes: pgsA1_2 (MPRM_20610, A0A7I7YST7)
  a CDP-1,2-diacyl-sn-glycerol + 1D-myo-inositol 3-phosphate = a 1,2-diacyl-sn-glycero-3-phospho-(1D-myo-inositol-3-phosphate) + CMP + H(+) [RHEA:60504]
  1,2-di-(9Z-octadecenoyl)-sn-glycero-3-cytidine-5'-diphosphate + 1D-myo-inositol 3-phosphate = 1,2-di-(9Z-octadecenoyl)-sn-glycero-3-phospho-(1D-myo-inositol-3-phosphate) + CMP + H(+) [RHEA:61216]

Pathway: phosphatidylinositol phosphate biosynthesis (phospholipid metabolism) in Mycobacterium parmense.
